Glutathione metabolism - Aquimarina sp. BL5
KEGG pathway aqb00480
Organism: Aquimarina sp. BL5 (Prokaryotes > Bacteria > Bacteroidota > Aquimarina)
Genes are placed on KEGG's reference pathway by orthology. The organism may not use every step.
Class: Metabolism > Metabolism of other amino acids

Reactions:
- 5-Oxoproline => L-Glutamate. ATP + 5-Oxoproline + 2 H2O <=> ADP + Orthophosphate + L-Glutamate (R00251, EC 3.5.2.9). Catalysed by 5-oxoprolinase (ATP-hydrolysing) subunit A: pxpA (D1818_23355); 5-oxoprolinase (ATP-hydrolysing) subunit C: D1818_23365.
- Glutathione => Glutathione disulfide. Hydrogen peroxide + 2 Glutathione <=> Glutathione disulfide + 2 H2O (R00274, EC 1.11.1.9). Catalysed by glutathione peroxidase: D1818_09930.
- Glutathione => Cys-Gly + L-Glutamate. Glutathione + H2O <=> Cys-Gly + L-Glutamate (R00494, EC 3.4.19.13). Catalysed by gamma-glutamyltranspeptidase / glutathione hydrolase: ggt (D1818_23900).
- Cys-Gly => Glycine + L-Cysteine. Cys-Gly + H2O <=> L-Cysteine + Glycine (R00899, EC 3.4.11.2, 3.4.13.-). Catalysed by aminopeptidase N: D1818_05430; dipeptidase D: D1818_22590.
- Glutathione + L-Amino acid => (5-L-Glutamyl)-L-amino acid + Cys-Gly. Glutathione + L-Amino acid <=> Cys-Gly + (5-L-Glutamyl)-L-amino acid (R01262, EC 2.3.2.2). Catalysed by gamma-glutamyltranspeptidase / glutathione hydrolase: ggt.
- R-S-Glutathione => R-S-Cysteinylglycine + L-Glutamate. R-S-Glutathione + H2O <=> R-S-Cysteinylglycine + L-Glutamate (R03916, EC 2.3.2.2). Catalysed by gamma-glutamyltranspeptidase / glutathione hydrolase: ggt.
- R-S-Cysteinylglycine => S-Substituted L-cysteine + Glycine. R-S-Cysteinylglycine + H2O <=> S-Substituted L-cysteine + Glycine (R04951, EC 3.4.11.2, 3.4.13.-). Catalysed by aminopeptidase N: D1818_05430; dipeptidase D: D1818_22590.
- NADP+ => NADPH. Isocitrate + NADP+ <=> 2-Oxoglutarate + CO2 + NADPH + H+ (R00267, EC 1.1.1.42). Catalysed by isocitrate dehydrogenase: D1818_04610, D1818_12475.
- NADP+ => NADPH. 6-Phospho-D-gluconate + NADP+ <=> D-Ribulose 5-phosphate + CO2 + NADPH + H+ (R01528, EC 1.1.1.44). Catalysed by 6-phosphogluconate dehydrogenase: D1818_00815.
- Putrescine => Spermidine. S-Adenosylmethioninamine + Putrescine <=> 5'-Methylthioadenosine + Spermidine (R01920, EC 2.5.1.16). Catalysed by spermidine synthase: D1818_05710.
- Cadaverine => Aminopropylcadaverine. S-Adenosylmethioninamine + Cadaverine <=> 5'-Methylthioadenosine + Aminopropylcadaverine (R08359, EC 2.5.1.16). Catalysed by spermidine synthase: D1818_05710.
